Organism: Scopulibacillus darangshiensis. Proteins placed by automatic annotation (unreviewed entries).

Sub-pathway: acetyl-CoA from myo-inositol
Step 7 of 7: methylmalonate-semialdehyde dehydrogenase (CoA acylating) (EC 1.2.1.27). Genes: iolA (EV207_1514, A0A4R2NHA5)
  3-oxopropanoate + NAD(+) + CoA + H2O = hydrogencarbonate + acetyl-CoA + NADH + H(+) [RHEA:76615]
  2-methyl-3-oxopropanoate + NAD(+) + CoA + H2O = propanoyl-CoA + hydrogencarbonate + NADH + H(+) [RHEA:20804]

Pathway: myo-inositol degradation into acetyl-CoA (polyol metabolism) in Scopulibacillus darangshiensis.
